Glycerophospholipid metabolism - Streptomyces tirandamycinicus
KEGG pathway stir00564
Organism: Streptomyces tirandamycinicus (Prokaryotes > Bacteria > Actinomycetota > Streptomyces)
Projected from a reference pathway through KEGG orthologs, so not all of it need apply to this organism.
Class: Metabolism > Lipid metabolism

[Phosphatidylethanolamine (PE) biosynthesis, PA => PS => PE (module M00093, complete in this genome)]
1) Phosphatidate => CDP-diacylglycerol. CTP + Phosphatidate <=> Diphosphate + CDP-diacylglycerol (R01799, EC 2.7.7.41). Catalysed by phosphatidate cytidylyltransferase: DDW44_22295.
2) CDP-diacylglycerol => Phosphatidylserine. CDP-diacylglycerol + L-Serine <=> CMP + Phosphatidylserine (R01800, EC 2.7.8.8). Catalysed by CDP-diacylglycerol---serine O-phosphatidyltransferase: pssA (DDW44_26320).
3) Phosphatidylserine => Phosphatidylethanolamine. Phosphatidylserine <=> Phosphatidylethanolamine + CO2 (R02055, EC 4.1.1.65). Catalysed by phosphatidylserine decarboxylase: DDW44_26325.

[Further reactions]
* Phosphatidylcholine => Choline phosphate + 1,2-Diacyl-sn-glycerol. Phosphatidylcholine + H2O <=> 1,2-Diacyl-sn-glycerol + Choline phosphate (R01312, EC 3.1.4.3). Catalysed by phospholipase C: DDW44_21595.
* sn-Glycero-3-phosphocholine => sn-Glycerol 3-phosphate + Choline. sn-Glycero-3-phosphocholine + H2O <=> Choline + sn-Glycerol 3-phosphate (R01030, EC 3.1.4.46). Catalysed by glycerophosphoryl diester phosphodiesterase: DDW44_01435, DDW44_01900, DDW44_11130, DDW44_14650, DDW44_22365.
* sn-Glycerol 3-phosphate <=> Glycerone phosphate. sn-Glycerol 3-phosphate + NAD+ <=> Glycerone phosphate + NADH + H+ (R00842, EC 1.1.1.94). Catalysed by glycerol-3-phosphate dehydrogenase (NAD(P)+): DDW44_22035.
* 1-Acyl-sn-glycerol 3-phosphate => Phosphatidate. Phosphatidate + CoA <=> 1-Acyl-sn-glycerol 3-phosphate + Acyl-CoA (R02241, EC 2.3.1.51). Catalysed by 1-acyl-sn-glycerol-3-phosphate acyltransferase: DDW44_01705, DDW44_01905, DDW44_03930, DDW44_07125.
* Glycerone phosphate => sn-Glycerol 1-phosphate. sn-Glycerol 1-phosphate + NAD+ <=> Glycerone phosphate + NADH + H+ (R05679, EC 1.1.1.261). Catalysed by glycerol-1-phosphate dehydrogenase [NAD(P)+]: DDW44_27215.
* Glycerone phosphate => sn-Glycerol 1-phosphate. sn-Glycerol 1-phosphate + NADP+ <=> Glycerone phosphate + NADPH + H+ (R05680, EC 1.1.1.261). Catalysed by glycerol-1-phosphate dehydrogenase [NAD(P)+]: DDW44_27215.
* sn-Glycerol 3-phosphate <=> Glycerone phosphate. sn-Glycerol 3-phosphate + NADP+ <=> Glycerone phosphate + NADPH + H+ (R00844, EC 1.1.1.94). Catalysed by glycerol-3-phosphate dehydrogenase (NAD(P)+): DDW44_22035.
* sn-Glycerol 3-phosphate <=> Glycerone phosphate. sn-Glycerol 3-phosphate + FAD <=> Glycerone phosphate + FADH2 (R00848, EC 1.1.5.3). Catalysed by glycerol-3-phosphate dehydrogenase: DDW44_02335, DDW44_18340, DDW44_25975.
* Phosphatidylethanolamine => Ethanolamine phosphate + 1,2-Diacyl-sn-glycerol. Phosphatidylethanolamine + H2O <=> 1,2-Diacyl-sn-glycerol + Ethanolamine phosphate (R02052, EC 3.1.4.3). Catalysed by phospholipase C: DDW44_21595.
* sn-Glycero-3-phosphoethanolamine => Ethanolamine + sn-Glycerol 3-phosphate. sn-Glycero-3-phosphoethanolamine + H2O <=> Ethanolamine + sn-Glycerol 3-phosphate (R01470, EC 3.1.4.46). Catalysed by glycerophosphoryl diester phosphodiesterase: DDW44_01435, DDW44_01900, DDW44_11130, DDW44_14650, DDW44_22365.
* CDP-diacylglycerol => Phosphatidylglycerophosphate. CDP-diacylglycerol + sn-Glycerol 3-phosphate <=> CMP + Phosphatidylglycerophosphate (R01801, EC 2.7.8.5). Catalysed by CDP-diacylglycerol---glycerol-3-phosphate 3-phosphatidyltransferase: pgsA (DDW44_23005).
* Phosphatidylglycerol => 1,2-Diacyl-sn-glycerol + 1,2-Diacyl-sn-glycerol. Phosphatidylglycerol + H2O <=> 1,2-Diacyl-sn-glycerol + sn-Glycerol 3-phosphate (R02027, EC 3.1.4.3). Catalysed by phospholipase C: DDW44_21595.
* CDP-diacylglycerol + Phosphatidylglycerol => Cardiolipin. Phosphatidylglycerol + CDP-diacylglycerol <=> Cardiolipin + CMP (R02030, EC 2.7.8.41). Catalysed by cardiolipin synthase (CMP-forming): DDW44_10930.
* Phosphatidylglycerol => Cardiolipin. 2 Phosphatidylglycerol <=> Cardiolipin + Glycerol (R07390, EC 2.7.8.-). Catalysed by cardiolipin synthase A/B: DDW44_29150.

[Modules complete in this genome]
* Phosphatidylethanolamine (PE) biosynthesis, PA => PS => PE (M00093)
